A KEGG organism pathway
Organism: Arcobacter defluvii (Prokaryotes > Bacteria > Campylobacterota > Arcobacter)
The steps and any description are KEGG's general ones. This genome's genes are matched to them by orthology.

[Reaction sequence 1 (genes listed for only part of it)]
Step 1: Tetrahydrofolate <=> 5,10-Methylenetetrahydrofolate. 5,10-Methylenetetrahydrofolate + Glycine + H2O <=> Tetrahydrofolate + L-Serine (R00945, EC 2.1.2.1). Catalysed by glycine hydroxymethyltransferase: glyA1 (ADFLV_0806), glyA2 (ADFLV_1995), glyA3 (ADFLV_2014).
Step 2: 5,10-Methylenetetrahydrofolate <=> 5,10-Methenyltetrahydrofolate. 5,10-Methylenetetrahydrofolate + NADP+ <=> 5,10-Methenyltetrahydrofolate + NADPH (R01220, EC 1.5.1.5). Catalysed by methylenetetrahydrofolate dehydrogenase (NADP+) / methenyltetrahydrofolate cyclohydrolase: folD (ADFLV_0790).
Step 3: 5,10-Methenyltetrahydrofolate <=> 10-Formyltetrahydrofolate. 5,10-Methenyltetrahydrofolate + H2O <=> 10-Formyltetrahydrofolate + H+ (R01655, EC 3.5.4.9). Catalysed by methylenetetrahydrofolate dehydrogenase (NADP+) / methenyltetrahydrofolate cyclohydrolase: folD.
Step 4: 10-Formyltetrahydrofolate <=> Tetrahydrofolate. Reaction R00943. No gene is listed for this step.

[Further reactions]
- 5-Methyltetrahydrofolate <=> Tetrahydrofolate. 5-Methyltetrahydrofolate + L-Homocysteine <=> Tetrahydrofolate + L-Methionine (R00946, EC 2.1.1.13). Catalysed by 5-methyltetrahydrofolate--homocysteine methyltransferase: metH (ADFLV_0214).
- 5,10-Methylenetetrahydrofolate <=> Tetrahydrofolate. 5,10-Methylenetetrahydrofolate + dUMP + NADPH + H+ <=> Tetrahydrofolate + dTMP + NADP+ (R06613, EC 2.1.1.148). Catalysed by thymidylate synthase (FAD): thy (ADFLV_2998).
- Folinic acid => 5,10-Methenyltetrahydrofolate. ATP + Folinic acid + H+ <=> ADP + Orthophosphate + 5,10-Methenyltetrahydrofolate (R02301, EC 6.3.3.2). Catalysed by 5-formyltetrahydrofolate cyclo-ligase: fau (ADFLV_1067).
- 5,10-Methenyltetrahydrofolate => Tetrahydrofolate. 5'-Phosphoribosylglycinamide + 5,10-Methenyltetrahydrofolate + H2O <=> 5'-Phosphoribosyl-N-formylglycinamide + Tetrahydrofolate (R04326, EC 2.1.2.2). Catalysed by phosphoribosylglycinamide formyltransferase 1: purN (ADFLV_3002).
- 10-Formyltetrahydrofolate => Tetrahydrofolate. 10-Formyltetrahydrofolate + H2O <=> Formate + Tetrahydrofolate (R00944, EC 3.5.1.10). Catalysed by formyltetrahydrofolate deformylase: purU (ADFLV_1473).
- 10-Formyltetrahydrofolate => Tetrahydrofolate. L-Methionyl-tRNA + 10-Formyltetrahydrofolate <=> Tetrahydrofolate + N-Formylmethionyl-tRNA (R03940, EC 2.1.2.9). Catalysed by methionyl-tRNA formyltransferase: fmt (ADFLV_2133).
- 10-Formyltetrahydrofolate <=> Tetrahydrofolate. 10-Formyltetrahydrofolate + 5'-Phosphoribosylglycinamide <=> Tetrahydrofolate + 5'-Phosphoribosyl-N-formylglycinamide (R04325, EC 2.1.2.2). Catalysed by phosphoribosylglycinamide formyltransferase 1: purN.
- 10-Formyltetrahydrofolate <=> Tetrahydrofolate. 10-Formyltetrahydrofolate + 1-(5'-Phosphoribosyl)-5-amino-4-imidazolecarboxamide <=> Tetrahydrofolate + 1-(5'-Phosphoribosyl)-5-formamido-4-imidazolecarboxamide (R04560, EC 2.1.2.3). Catalysed by phosphoribosylaminoimidazolecarboxamide formyltransferase / IMP cyclohydrolase: purH (ADFLV_2184).

This pathway is One carbon pool by folate - Arcobacter defluvii.
KEGG pathway adz00670
Class: Metabolism > Metabolism of cofactors and vitamins
